Glutathione biosynthesis in Vitreimonas silvestris

Class: Sulfur metabolism. Proteins placed by automatic annotation (unreviewed entries).

Sub-pathway: glutathione from L-cysteine and L-glutamate
Step 2 of 2: glutathione synthase (EC 6.3.2.3). Genes: gshB (DSM104635_01902, A0A6I6MTT3)
  gamma-L-glutamyl-L-cysteine + glycine + ATP = glutathione + ADP + phosphate + H(+) [RHEA:13557]
